A KEGG organism pathway
Organism: Staphylococcus pasteuri (Prokaryotes > Bacteria > Bacilli > Staphylococcus)
The steps and any description are KEGG's general ones. This genome's genes are matched to them by orthology.

Reactions
- Chloroacetaldehyde => Chloroacetic acid. Chloroacetaldehyde + NAD+ + H2O <=> Chloroacetic acid + NADH + H+ (R05286, EC 1.2.1.3). Catalysed by aldehyde dehydrogenase (NAD+): STP1_0556, STP1_1015.
- trans-3-Chloroallyl aldehyde => trans-3-Chloroacrylic acid. trans-3-Chloroallyl aldehyde + H2O <=> trans-3-Chloroacrylic acid + 2 H+ (R05237, EC 1.2.1.3). Catalysed by aldehyde dehydrogenase (NAD+): STP1_0556, STP1_1015.
- cis-3-Chloroallyl aldehyde => cis-3-Chloroacrylic acid. cis-3-Chloroallyl aldehyde + H2O <=> cis-3-Chloroacrylic acid + 2 H+ (R05238, EC 1.2.1.3). Catalysed by aldehyde dehydrogenase (NAD+): STP1_0556, STP1_1015.

The pathway described above: Chloroalkane and chloroalkene degradation - Staphylococcus pasteuri
KEGG pathway spas00625
Class: Metabolism > Xenobiotics biodegradation and metabolism
